Organism: Brassica rapa
Source: MapMan bin assignment (PLAZA 5.0)

Genes assigned to this bin (2):
- BraA09t42229Z
- BraA10t42356Z

MapMan bin: Lipid metabolism > fatty acid biosynthesis > acetyl-CoA generation > plastidial pyruvate dehydrogenase complex > E1 pyruvate dehydrogenase subcomplex > subunit alpha
Identifier: 5.1.2.2.1.1
Parent bin: Lipid metabolism > fatty acid biosynthesis > acetyl-CoA generation > plastidial pyruvate dehydrogenase complex > E1 pyruvate dehydrogenase subcomplex
